One subsystem of 2021364.4 (emmamglass/bacterialvaginosis_interactions), a genome-scale metabolic model of Bifidobacteriaceae bacterium N170: 6 reactions and 8 genes.
The model file names no subsystems; reactions are grouped by the subsystem or pathway that their identifiers have in BiGG, VMH, KEGG or MetaCyc, so a group may be only a fragment of its pathway.
The model names genes by KEGG entries, such as pmo:Pmob_0855. These are probably homologs, not this organism's own genes.

reaction | equation | compartment | EC | gene rule | PMID
Hexokinase | D-Glucose + ATP <=> D-glucose-6-phosphate + ADP + H+ | cytosol | 2.7.1.1, 2.7.1.2 | pmo:Pmob_0855 or gvg:HMPREF0421_20897 or gvg:HMPREF0421_20174 | -
1D-myo-inositol-3-phosphate lyase (isomerizing) | 6-O-phosphonato-alpha-D-glucopyranose => Inositol 3-phosphate | cytosol | 5.5.1.4 | gvg:HMPREF0421_20264 | -
Myo-Inositol-1(Or 4)-Monophosphatase | Inositol 3-phosphate + H2O => Phosphate + L-Inositol | cytosol | 3.1.3.25 | gvg:HMPREF0421_20796 | -
Dttp:Alpha-D-Glucose-1-Phosphate Thymidylyltransferase | TTP + Glucose-1-phosphate <=> PPi + dTDPglucose | cytosol | 2.7.7.24 | gvg:HMPREF0421_20399 | -
Dtdp-Glucose 4,6-Dehydratase | dTDPglucose => dTDP-4-oxo-6-deoxy-D-glucose + H2O | cytosol | 4.2.1.46 | gvh:HMPREF9231_1155 | -
dTDP-4-dehydro-6-deoxy-D-glucose 3,5-epimerase | dTDP-4-oxo-6-deoxy-D-glucose <=> dTDP-4-oxo-L-rhamnose | cytosol | 5.1.3.13 | mhos:CXR34_13810 | -

Subsystem: Streptomycin biosynthesis